siroheme biosynthesis

Organism: Populus trichocarpa
Source: PoplarCyc Gramene table (computationally predicted pathway/genome database)

Identifier: PWY-5194
Pathway class: Porphyrin Compound Biosynthesis
Linked pathways: uroporphyrinogen-III -> tetrapyrrole biosynthesis I
Evidence in the reference record: experimental

Summary (from the reference record of this pathway):
General background: Siroheme is an iron-containing isobacteriochlorin, a modified tetrapyrrole similar in structure to both heme and chlorophyll that was discovered in 1973 [PMID 4583265]. Siroheme is covalently coupled to an iron-sulfur cluster ([FeS]) to form an electronically integrated metallo-cofactor for delivering electrons to substrate. Siroheme biosynthesis starts by the same route as other tetrapyrroles (see tetrapyrrole biosynthesis I (from glutamate)) and branches out on the intermediate uroporphyrinogen-III. Methylation of uroporphyrinogen-III directs it toward siroheme biosynthesis (this pathway), a heme-like prosthetic group that is found in only two but indispensable plant enzymes, sulfite and nitrite reductases [PMID 9006913]. On the other side decarboxylation of uroporphyrinogen-III results in chlorophyllide a biosynthesis I (aerobic, light-dependent) [PMID 14633982] and/or heme biosynthesis II (anaerobic) [PMID 17416636]. About the pathway: For siroheme synthesis, methylation occurs at positions 2 and 7, forming dihydrosirohydrochlorin (also known as precorrin-2) [PMID 8953249] [PMID 9006913]. The enzyme that catalyzes this reaction(s), uroporphyrin III methyltransferase, requires S-adenosyl-L-methionine as a methyl donor, and has been located in the chloroplast which coincides with the localization of other tetrapyrrole biosynthetic enzymes as well as sulfite and nitrite reductase, for which siroheme constitutes a prosthetic group. For instance, through nitrate metabolism many diverse responses at the mRNA level in Arabidopsis thaliana have been demonstrated to occur that involve various enzymes of essential metabolic and signaling pathways [PMID 10948265]. In contrast to the trifunctional counterpart enzyme in bacteria the corresponding steps in plants are catalyzed by single enzymes [PMID 9006913]. The second step of the three step pathway to siroheme, the oxidation of precorrin-2 to sirohydrochlorin is catalyzed by precorrin-2 dehydrogenase, an enzyme that has not yet been characterized in plants. The final step, the chalation of ferrous iron to sirohydrochlorin forming siroheme is catalyzed by sirohydrochlorin ferrochelatase possessing an integral Fe-S center which has been discussed as indication to the close association with the metabolism of sulfur and iron [PMID 15545265].

Steps:
1. S-adenosyl-L-methionine + uroporphyrinogen-III => H+ + S-adenosyl-L-homocysteine + precorrin-1 (EC 2.1.1.107; UROPORIIIMETHYLTRANSA-RXN)
   enzyme: uroporphyrinogen-III C-methyltransferase, encoded by GDPS-47193
2. S-adenosyl-L-methionine + precorrin-1 => S-adenosyl-L-homocysteine + precorrin-2 (EC 2.1.1.107; RXN-8675)
   enzyme: uroporphyrinogen-III C-methyltransferase, encoded by GDPS-47193
3. precorrin-2 + NAD+ => 2 H+ + sirohydrochlorin + NADH (EC 1.3.1.76; DIMETHUROPORDEHYDROG-RXN)
   no enzyme is linked to this step in the database
4. sirohydrochlorin + Fe2+ => 2 H+ + siroheme (EC 4.99.1.4; SIROHEME-FERROCHELAT-RXN)
   no enzyme is linked to this step in the database

Genes (1): GDPS-47193
